D-ribose degradation in Ligilactobacillus araffinosus DSM 20653

Class: Carbohydrate metabolism. Proteins placed by automatic annotation (unreviewed entries).

Sub-pathway: D-ribose 5-phosphate from beta-D-ribopyranose
Step 2 of 2: ribokinase (EC 2.7.1.15). Genes: rbsK (FC64_GL001191, A0A0R1ZB26), rbsK (FC64_GL000131, A0A0R1ZR52)
  D-ribose + ATP = D-ribose 5-phosphate + ADP + H(+) [RHEA:13697]
